Organism: Companilactobacillus alimentarius DSM 20249. Proteins placed by automatic annotation (unreviewed entries).

Sub-pathway: ppGpp from GTP
Step 1 of 2: GTP diphosphokinase (EC 2.7.6.5). Genes: LA20249_03300 (A0A2K9HPI4)
  GTP + ATP = guanosine 3'-diphosphate 5'-triphosphate + AMP [RHEA:22088]

Not placed at a step:
Other members. Genes: LA20249_06720 (A0A2K9HH59), LA20249_05195 (A0A2K9HQ36)

Pathway: ppGpp biosynthesis (purine metabolism) in Companilactobacillus alimentarius DSM 20249.
